Riboflavin biosynthesis in Nocardia stercoris

Class: Cofactor biosynthesis. Proteins placed by automatic annotation (unreviewed entries).

Sub-pathway: 2-hydroxy-3-oxobutyl phosphate from D-ribulose 5-phosphate
Step 1 of 1: 3,4-dihydroxy-2-butanone-4-phosphate synthase (EC 4.1.99.12); GTP cyclohydrolase II (EC 3.5.4.25). Genes: ribBA (EBN03_31830, A0A3M2KTR5)
  D-ribulose 5-phosphate = (2S)-2-hydroxy-3-oxobutyl phosphate + formate + H(+) [RHEA:18457]
  GTP + 4 H2O = 2,5-diamino-6-hydroxy-4-(5-phosphoribosylamino)-pyrimidine + formate + 2 phosphate + 3 H(+) [RHEA:23704]

Sub-pathway: 5-amino-6-(D-ribitylamino)uracil from GTP
Step 1 of 4: GTP cyclohydrolase II (EC 3.5.4.25). Genes: ribA (EBN03_13285, A0A3M2L7B5)
  GTP + 4 H2O = 2,5-diamino-6-hydroxy-4-(5-phosphoribosylamino)-pyrimidine + formate + 2 phosphate + 3 H(+) [RHEA:23704]

Sub-pathway: riboflavin from 2-hydroxy-3-oxobutyl phosphate and 5-amino-6-(D-ribitylamino)uracil
Step 1 of 2: 6,7-dimethyl-8-ribityllumazine synthase (EC 2.5.1.78). Genes: ribH (EBN03_31990, A0A3M2KUS6), ribH (EBN03_31825, A0A3M2KX22)
  (2S)-2-hydroxy-3-oxobutyl phosphate + 5-amino-6-(D-ribitylamino)uracil = 6,7-dimethyl-8-(1-D-ribityl)lumazine + phosphate + 2 H2O + H(+) [RHEA:26152]
